Organism: Helianthus annuus
Source: MapMan bin assignment (PLAZA 5.0)

Genes assigned to this bin (13):
HanXRQChr01g0003221, HanXRQChr01g0023301, HanXRQChr02g0037541, HanXRQChr04g0104521, HanXRQChr09g0265061, HanXRQChr10g0285531, HanXRQChr12g0371251, HanXRQChr15g0464281, HanXRQChr15g0476081, HanXRQChr15g0476321, HanXRQChr16g0523921, HanXRQChr17g0546911, HanXRQChr17g0570301

MapMan bin: Cell wall organisation > hemicellulose > xylan > biosynthesis > galacturonosyltransferase
Identifier: 21.2.2.1.1
Parent bin: Cell wall organisation > hemicellulose > xylan > biosynthesis
